Protein biosynthesis > ribosome biogenesis > large ribosomal subunit (LSU) > LSU proteome > component RPL11
Carpinus fangiana, MapMan bin assignment (PLAZA 5.0)

Identifier: 17.1.2.1.11
Parent bin: Protein biosynthesis > ribosome biogenesis > large ribosomal subunit (LSU) > LSU proteome

Genes assigned to this bin (2):
- Cfa023575
- Cfa027004
